PlantSEED subsystem: Homomethionine biosynthesis

Organism: Oryza glaberrima. PlantSEED functional roles with their genes and reactions; genes were assigned by protein similarity to curated Arabidopsis enzymes.

2-oxo-5-methylthiopentanoate transaminase (EC 2.6.1.-)
  genes: LOC127765489 (ORGLA03G0002800), LOC127770395 (ORGLA04G0185300), LOC127753085 (ORGLA10G0128800)
  8-Methylthio-2-octanoic acid + Amino-Acids-20 <=> Tetrahomomethionine + 2-Oxo-carboxylates
  10-Methylthio-2-decanoic acid + Amino-Acids-20 <=> Hexahomomethionine + 2-Oxo-carboxylates
  2-Oxo-6-methylthiohexanoic acid + Amino-Acids-20 <=> Dihomomethionine + 2-Oxo-carboxylates
  9-Methylthio-2-nonanoic acid + Amino-Acids-20 <=> Pentahomomethionine + 2-Oxo-carboxylates
  2-Oxo-7-methylthioheptanoic acid + Amino-Acids-20 <=> Trihomomethionine + 2-Oxo-carboxylates
  2-Oxo-5-methylthiopentanoic acid + Amino-Acids-20 <=> Homomethionine + 2-Oxo-carboxylates

Class: Amino acids; Specialized metabolism

MetaCyc pathways covered: L-homomethionine biosynthesis; aliphatic glucosinolate biosynthesis, side chain elongation cycle